A KEGG organism pathway
Organism: Candidatus Thiothrix putei (Prokaryotes > Bacteria > other Gammaproteobacteria > Thiothrix)
Derived from the reference map by orthology, which does not show that the pathway is active here.
Only part of this genome's gene assignments is listed here.

## Reactions
- Malonyl-CoA + Acyl-carrier protein => Malonyl-[acyl-carrier protein]. Malonyl-CoA + Acyl-carrier protein <=> CoA + Malonyl-[acyl-carrier protein] (R01626, EC 2.3.1.39). Catalysed by [acyl-carrier-protein] S-malonyltransferase: fabD (QJT81_11285).
- Apo-[acyl-carrier protein] => Acyl-carrier protein. CoA + Apo-[acyl-carrier protein] <=> Adenosine 3',5'-bisphosphate + Acyl-carrier protein (R01625, EC 2.7.8.7). Catalysed by holo-[acyl-carrier protein] synthase: acpS (QJT81_10390).

Name of this pathway: Mycolic acid biosynthesis - Candidatus Thiothrix putei
KEGG pathway tput00074
Class: Metabolism > Lipid metabolism
